A KEGG organism pathway
Organism: Helicobacter ailurogastricus (Prokaryotes > Bacteria > Campylobacterota > Helicobacter)
The steps and any description are KEGG's general ones. This genome's genes are matched to them by orthology.

Genes
  rpsA (ASB7_08300): 30S ribosomal protein S1 [K02945]
  rpsB (ASB7_12020): 30S ribosomal protein S2 [K02967]
  rpsC (ASB7_00680): 30S ribosomal protein S3 [K02982]
  rpsD (ASB7_00860): 30S ribosomal protein S4 [K02986]
  rpsE (ASB7_00790): 30S ribosomal protein S5 [K02988]
  rpsF (ASB7_10700): 30S ribosomal protein S6 [K02990]
  rpsG (ASB7_14650): 30S ribosomal protein S7 [K02992]
  rpsH (ASB7_00760): 30S ribosomal protein S8 [K02994]
  rpsI (ASB7_13740): 30S ribosomal protein S9 [K02996]
  rpsJ (ASB7_00610): 30S ribosomal protein S10 [K02946]
  rpsK (ASB7_00850): 30S ribosomal protein S11 [K02948]
  rpsL (ASB7_14660): 30S ribosomal protein S12 [K02950]
  rpsM (ASB7_00840): 30S ribosomal protein S13 [K02952]
  rpsZ (ASB7_00750): 30S ribosomal protein S14 type Z [K02954]
  rpsO (ASB7_00380): 30S ribosomal protein S15 [K02956]
  rpsP (ASB7_14020): 30S ribosomal protein S16 [K02959]
  rpsQ (ASB7_00710): 30S ribosomal protein S17 [K02961]
  rpsR (ASB7_10680): 30S ribosomal protein S18 [K02963]
  rpsS (ASB7_00660): 30S ribosomal protein S19 [K02965]
  rpsT (ASB7_06660): 30S ribosomal protein S20 [K02968]
  rpsU (ASB7_05130): 30S ribosomal protein S21 [K02970]
  rplA (ASB7_15430): 50S ribosomal protein L1 [K02863]
  rplB (ASB7_00650): 50S ribosomal protein L2 [K02886]
  rplC (ASB7_00620): 50S ribosomal protein L3 [K02906]
  rplD (ASB7_00630): 50S ribosomal protein L4 [K02926]
  rplE (ASB7_00740): 50S ribosomal protein L5 [K02931]
  rplF (ASB7_00770): 50S ribosomal protein L6 [K02933]
  rplL (ASB7_15450): 50S ribosomal protein L7/L12 [K02935]
  rplI (ASB7_00560): 50S ribosomal protein L9 [K02939]
  rplJ (ASB7_15440): 50S ribosomal protein L10 [K02864]
  rplK (ASB7_15420): 50S ribosomal protein L11 [K02867]
  rplM (ASB7_13750): 50S ribosomal protein L13 [K02871]
  rplN (ASB7_00720): 50S ribosomal protein L14 [K02874]
  rplO (ASB7_00800): 50S ribosomal protein L15 [K02876]
  rplP (ASB7_00690): 50S ribosomal protein L16 [K02878]
  rplQ (ASB7_00880): 50S ribosomal protein L17 [K02879]
  rplR (ASB7_00780): 50S ribosomal protein L18 [K02881]
  rplS (ASB7_14070): 50S ribosomal protein L19 [K02884]
  rplT (ASB7_10320): 50S ribosomal protein L20 [K02887]
  rplU (ASB7_13320): 50S ribosomal protein L21 [K02888]
  rplV (ASB7_00670): 50S ribosomal protein L22 [K02890]
  rplW (ASB7_00640): 50S ribosomal protein L23 [K02892]
  rplX (ASB7_00730): 50S ribosomal protein L24 [K02895]
  rplY (ASB7_13590): 50S ribosomal protein L25 [K02897]
  rpmA (ASB7_13330): 50S ribosomal protein L27 [K02899]
  rpmB (ASB7_07820): 50S ribosomal protein L28 [K02902]
  rpmC (ASB7_00700): 50S ribosomal protein L29 [K02904]
  rpmE (ASB7_10020): 50S ribosomal protein L31 [K02909]
  rpmF (ASB7_05950): 50S ribosomal protein L32 [K02911]
  rpmI (ASB7_10310): 50S ribosomal protein L35 [K02916]
  ASB7_r00050: 16S ribosomal RNA [K01977]

The pathway described above: Ribosome - Helicobacter ailurogastricus
KEGG pathway hail03010
Class: Genetic Information Processing > Translation
